One subsystem of EMBL GEMs Aquimarina pacifica SW150, a genome-scale metabolic model of Aquimarina pacifica SW150: 7 reactions and 6 genes.
The model file names no subsystems; reactions are grouped by the subsystem or pathway that their identifiers have in BiGG, VMH, KEGG or MetaCyc, so a group may be only a fragment of its pathway.

- ATP + Deamino-NAD+ + L-Glutamine + H2O -> AMP + L-Glutamate + H+ + Nicotinamide adenine dinucleotide + Diphosphate in the cytosol. Nicotinate-mononucleotide adenylyltransferase (EC 6.3.5.1), encoded by WP_025741101.1 or WP_025743002.1.
- ATP + Nicotinate D-ribonucleoside -> ADP + H+ + Nicotinate D-ribonucleotide in the cytosol. Nicotinate D-ribonucleotide synthase (ATP) (EC 2.7.1.173), encoded by WP_081740389.1.
- H2O + Nicotinate D-ribonucleotide -> Phosphate + Nicotinate D-ribonucleoside in the cytosol. 5'-nucleotidase (EC 3.1.3.5), encoded by WP_025741353.1.
- H2O + NMN -> Phosphate + N Ribosylnicotinamide C11H15N2O5 in the cytosol. Nicotinamide ribonucleotide phosphohydrolase (EC 3.1.3.5), encoded by WP_025741353.1 or WP_081740389.1.
- Phosphate + N Ribosylnicotinamide C11H15N2O5 <-> H+ + Nicotinamide + Alpha-D-Ribose 1-phosphate in the cytosol. Purine nucleoside phosphorylase (EC 2.4.2.1), encoded by WP_025742417.1.
- H+ + Nicotinamide + 5-Phospho-alpha-D-ribose 1-diphosphate -> NMN + Diphosphate in the cytosol. NMN synthetase (EC 2.4.2.12), encoded by WP_025740535.1.
- H+ + Nicotinate + Alpha-D-Ribose 1-phosphate -> Phosphate + Nicotinate D-ribonucleoside in the cytosol. Nucleotide phosphatase (EC 2.4.2.1), encoded by WP_025742417.1.

Subsystem: NAD Metabolism